Pathway: Cyanoamino acid metabolism - Brevibacillus borstelensis
KEGG pathway bbor00460
Organism: Brevibacillus borstelensis (Prokaryotes > Bacteria > Bacilli > Brevibacillus)
Derived from the reference map by orthology, which does not show that the pathway is active here.
Only part of this genome's gene assignments is listed here.
Class: Metabolism > Metabolism of other amino acids

[Reactions]
* Glycine <=> L-Serine. 5,10-Methylenetetrahydrofolate + Glycine + H2O <=> Tetrahydrofolate + L-Serine (R00945, EC 2.1.2.1). Catalysed by glycine hydroxymethyltransferase: glyA (RFB14_07720).
